Glycine cleavage in Candidatus Minimicrobia vallesae

Genome GCF_018866205.1 (Other_Bacteria); 1 of 5 orthologous groups present.

- Lpd, Dihydrolipoyl dehydrogenase (COG1249; EC 1.8.1.4): KOY49_RS04275 (WP_232736569.1, 431 aa)
Not found in this genome: GcvP1 (COG0403), GcvP2 (COG1003), GcvT (COG0404), GcvH (COG0509)
